Lipoprotein biosynthesis (N-acyl transfer) in Parahaliea maris

Class: Protein modification. Proteins placed by automatic annotation (unreviewed entries).

Member: apolipoprotein N-acyltransferase (EC 2.3.1.269). Genes: lnt (FV139_19770, A0A5C8ZPK6)
  N-terminal S-1,2-diacyl-sn-glyceryl-L-cysteinyl-[lipoprotein] + a glycerophospholipid = N-acyl-S-1,2-diacyl-sn-glyceryl-L-cysteinyl-[lipoprotein] + a 2-acyl-sn-glycero-3-phospholipid + H(+) [RHEA:48228]
